seleno-amino acid detoxification and volatilization I

Organism: Zea mays B97
Source: MaizeGDB_E2P2_B97 E2P2 pathway table (computationally predicted pathway/genome database)

Identifier: PWY-6931
Synonyms: Se volatilization I; Se-compound volatilization I; Se-amino acid detoxification and volatilization I; dimethyl selenide biosynthesis |
Pathway class: Seleno-Amino Acid Detoxification
Linked pathways: dimethyl selenide -> released as a volatile; L-selenomethionine -> seleno-amino acid biosynthesis (plants); hydrogen selenide -> selenate reduction
Evidence in the reference record: experimental
References: PMID 15258164, 15245920, 1260159, 12376649, 15941393

Summary (from the reference record of this pathway):
General Background Selenium is an essential micronutrient for animals and humans but has not yet been proven to be an essential micronutrient for land plants [PMID 11683552, 16307305]. There is evidence, however, of Chlamydomonas proteins that contains a selenocysteine residue suggesting that algal species might also require Se0 [PMID 17105189, 12110581]. The health requirement of Se0 for humans and animals can be met by crops and forage plants that contain selenocompounds. Helianthus annuus among the oilseed crops was shown to be a good source for this micronutrient [PMID 15012198]. In addition, there is evidence that certain seleno-compounds, including selenomethionine and selenomethylselenocysteine, have anti-carcinogenic properties [PMID 14748935]. Despite its importance as a micronutrient, higher concentrations of Se0 are toxic to humans, other animals, and plants largely because transporters and enzymes involved in sulfur and sulfo-compound metabolism can often erroneously substitute Se0 for sulfur and can misincorporate seleno-amino acids into proteins [PMID 21913064, 12753978, 16661781]. In general, plants take up both selenate and selenite from soil. A series of reduction steps converts selenate to selenide / hydrogen selenide and this is assimilated into the seleno-amino acids selenocysteine and selenomethionine [PMID 19309459]. In Se accumulator plants, these seleno-amino acids may be modified to create storage compounds that are presumably sequestered in the vacuoles. Seasonal weeds like Silene gallica and Avena sterilis ludoviciana along with perennial weeds like Cirsium arvense employ this strategy and accumulate high amounts of Se0 in organic seleno-compounds [PMID 19800657]. Se accumulation can help to protect plants against attacks by prairie dogs, insects, and fungi (see refs in [PMID 21628258]). Other plants, like Arabidopsis thaliana col generate seleno-compounds as well, but rather than storing them, they transform them into less toxic volatile compounds such as dimethyl selenide (DMSe) that can then be released from the plants [PMID 10759525]. This process is also called phytovolatilization [PMID 19656903]. While these strategies directly benefit the plants that employ them, they can also be put to use for the phytoremediation of seleniferous soils that contain dangerously high amounts of Se0. Numerous insights into endogenous seleno-compound metabolism in plants have been gained through efforts to engineer plants that show improved selenium phytoremediation abilities [PMID 15005814, 19800657, 19893365, 17445958, 10759525]. About This Pathway To reduce the risk of misincorporating selenomethionine into proteins, this compound can be methylated to form the non-coding seleno-amino acid Se-methyl-Se-methionine. Some Se hyperaccumulating plants may sequester this compound. Both Se-non-accumulators and accumulators may also further metabolize Se-methyl-Se-methionine to produce the volatile dimethyl selenide. This could occur in at least two manners. In the hyperaccumulator Spartina species, this may occur in a four-step process that involves the formation of the intermediate compound 3-dimethylselenopropionaldehyde. However, this intermediate is not likely produced in Arabidopsis and many other plants. Therefore, this one-step variant has been proposed. Formation of dimethyl selenide may be catalyzed by a putative methylmethionine / Se-methyl-Se-methionine hydrolase in Arabidopsis thaliana and other plants, but no such enzyme has been identified or characterized yet, particularly with respect to seleno-compound metabolism [PMID 12376649]. It is also possible that this reaction may happen spontaneously through chemical decomposition, but this would be expected to occur very slowly at physiological pH. Roots may be the primary site of dimethyl selenide production (see citations in [PMID 9701603]).

Steps:
1. S-adenosyl-L-methionine + L-selenomethionine => S-adenosyl-L-homocysteine + Se-methyl-Se-L-methionine (EC 2.1.1.12; RXN-11062)
   enzyme: methionine S-methyltransferase, encoded by Zm00018ab373770
2. Se-methyl-Se-L-methionine + H2O => dimethyl selenide + 2-oxobutanoate + ammonium + H+ (EC 4.4.1.11; RXN-11064)
   no enzyme is linked to this step in the database

Genes (1): Zm00018ab373770
